A KEGG organism pathway
Organism: Xanthomonas hydrangeae (Prokaryotes > Bacteria > other Gammaproteobacteria > Xanthomonas)
Genes are placed on KEGG's reference pathway by orthology. The organism may not use every step.

Interactions and regulation (reference wiring, genes placed by orthology)
  Key: -> activation, -| inhibition, => induced expression, =| repressed expression, --- binding, -+- dissociation, ..> indirect effect, -/- lost interaction, ... state change.
  cheA_1/cheA_2/LMG31886_23850 [cheA] -> cckA_1 group (cckA_1, rcsC_13, cheY_2, cheY_3); cheB_2/cheB_3/cheB3; cheV (phosphorylation)
  cheB_2/cheB_3/cheB3 -> trg_2 group (trg_2, LMG31886_07270 [mcp], LMG31886_09220 [mcp], LMG31886_11090 [mcp], LMG31886_11450 [mcp], LMG31886_12180 [mcp], LMG31886_14810 [mcp], LMG31886_19900 [mcp], LMG31886_23200 [mcp], LMG31886_24020 [mcp], LMG31886_24030 [mcp], LMG31886_24050 [mcp], LMG31886_24060 [mcp], LMG31886_24080 [mcp], LMG31886_24090 [mcp], LMG31886_24100 [mcp], LMG31886_24110 [mcp], LMG31886_24120 [mcp], LMG31886_24130 [mcp], LMG31886_24140 [mcp], LMG31886_24180 [mcp], LMG31886_25620 [mcp], LMG31886_26440 [mcp], LMG31886_38520 [mcp]) (demethylation, inhibition)
  trg_2 group -> the complex of cheW_1 group (cheW_1, cheW_2, cheW_3, LMG31886_23980 [cheW]) + cheA_1/cheA_2/LMG31886_23850 [cheA]
  cckA_1 group ..> the complex of fliN + fliM + fliG
  the complex of fliN + fliM + fliG ..> the complex of pomA/motA + motB/LMG31886_37780 [motB]
  cheD -> trg_2 group
  cheR_1/cheR_2/cheR_3 -> trg_2 group (methylation, inhibition)
  LMG31886_23840 [cheZ] -| cckA_1 group (dephosphorylation)
  fliN -| cckA_1 group (dephosphorylation)

Genes
  LMG31886_07270: hypothetical protein [K03406]
  LMG31886_09220: hypothetical protein [K03406]
  LMG31886_11090: hypothetical protein [K03406]
  LMG31886_11450: hypothetical protein [K03406]
  LMG31886_12180: hypothetical protein [K03406]
  LMG31886_14810: hypothetical protein [K03406]
  trg_2 (LMG31886_18500): Methyl-accepting chemotaxis protein III [K03406]
  LMG31886_19900: hypothetical protein [K03406]
  LMG31886_23200: hypothetical protein [K03406]
  LMG31886_24020: hypothetical protein [K03406]
  LMG31886_24030: hypothetical protein [K03406]
  LMG31886_24050: hypothetical protein [K03406]
  LMG31886_24060: hypothetical protein [K03406]
  LMG31886_24080: hypothetical protein [K03406]
  LMG31886_24090: hypothetical protein [K03406]
  LMG31886_24100: hypothetical protein [K03406]
  LMG31886_24110: hypothetical protein [K03406]
  LMG31886_24120: hypothetical protein [K03406]
  LMG31886_24130: hypothetical protein [K03406]
  LMG31886_24140: hypothetical protein [K03406]
  LMG31886_24180: hypothetical protein [K03406]
  LMG31886_25620: hypothetical protein [K03406]
  LMG31886_26440: hypothetical protein [K03406]
  LMG31886_38520: hypothetical protein [K03406]
  cheA_1 (LMG31886_14820): Chemotaxis protein CheA [K03407; EC 2.7.13.3]
  LMG31886_23850: hypothetical protein [K03407; EC 2.7.13.3]
  cheA_2 (LMG31886_24010): Chemotaxis protein CheA [K03407; EC 2.7.13.3]
  cheW_1 (LMG31886_14800): Chemotaxis protein CheW [K03408]
  cheW_2 (LMG31886_18510): Chemotaxis protein CheW [K03408]
  LMG31886_23980: hypothetical protein [K03408]
  cheW_3 (LMG31886_24160): Chemotaxis protein CheW [K03408]
  cckA_1 (LMG31886_22000): Sensor kinase CckA [K03413]
  rcsC_13 (LMG31886_22490): Sensor histidine kinase RcsC [K03413]
  cheY_2 (LMG31886_23830): Chemotaxis protein CheY [K03413]
  cheY_3 (LMG31886_24000): Chemotaxis protein CheY [K03413]
  LMG31886_23840: hypothetical protein [K03414]
  cheB_2 (LMG31886_14770): Protein-glutamate methylesterase/protein-glutamine glutaminase [K03412; EC 3.1.1.61, 3.5.1.44]
  cheB_3 (LMG31886_24210): Protein-glutamate methylesterase/protein-glutamine glutaminase [K03412; EC 3.1.1.61, 3.5.1.44]
  cheB3 (LMG31886_30530): Protein-glutamate methylesterase/protein-glutamine glutaminase of group 3 operon [K03412; EC 3.1.1.61, 3.5.1.44]
  cheV (LMG31886_23290): Chemotaxis protein CheV [K03415]
  cheD (LMG31886_24200): Chemoreceptor glutamine deamidase CheD [K03411; EC 3.5.1.44]
  cheR_1 (LMG31886_14780): Chemotaxis protein methyltransferase [K00575; EC 2.1.1.80]
  cheR_2 (LMG31886_24190): Chemotaxis protein methyltransferase [K00575; EC 2.1.1.80]
  cheR_3 (LMG31886_30520): Chemotaxis protein methyltransferase [K00575; EC 2.1.1.80]
  fliG (LMG31886_23630): Flagellar motor switch protein FliG [K02410]
  fliM (LMG31886_23690): Flagellar motor switch protein FliM [K02416]
  fliN (LMG31886_23700): Flagellar motor switch protein FliN [K02417]
  pomA (LMG31886_23950): Chemotaxis protein PomA [K02556]
  motA (LMG31886_37770): Motility protein A [K02556]
  motB (LMG31886_23960): Motility protein B [K02557]
  LMG31886_37780: hypothetical protein [K02557]
  LMG31886_08540: hypothetical protein

The pathway described above: Bacterial chemotaxis - Xanthomonas hydrangeae
KEGG pathway xhd02030
Class: Cellular Processes > Cell motility
